Protoporphyrin-IX biosynthesis in Conidiobolus coronatus NRRL 28638

Class: Porphyrin-containing compound metabolism. Proteins placed by automatic annotation (unreviewed entries).

Sub-pathway: 5-aminolevulinate from glycine
Step 1 of 1: 5-aminolevulinate synthase (EC 2.3.1.37). Genes: CONCODRAFT_73852 (A0A137NTN5)
  succinyl-CoA + glycine + H(+) = 5-aminolevulinate + CO2 + CoA [RHEA:12921]

Sub-pathway: coproporphyrinogen-III from 5-aminolevulinate
Step 1 of 4: porphobilinogen synthase (EC 4.2.1.24). Genes: CONCODRAFT_39432 (A0A137P609)
  2 5-aminolevulinate = porphobilinogen + 2 H2O + H(+) [RHEA:24064]
Step 4 of 4: uroporphyrinogen decarboxylase (EC 4.1.1.37). Genes: CONCODRAFT_43379 (A0A137NW33)
  uroporphyrinogen III + 4 H(+) = coproporphyrinogen III + 4 CO2 [RHEA:19865]

Sub-pathway: protoporphyrin-IX from protoporphyrinogen-IX
Step 1 of 1: protoporphyrinogen oxidase (EC 1.3.3.4). Genes: CONCODRAFT_18079 (A0A137P446)
  protoporphyrinogen IX + 3 O2 = protoporphyrin IX + 3 H2O2 [RHEA:25576]

Not placed at a step:
Other members. Genes: CONCODRAFT_130958 (A0A137PC19), CONCODRAFT_83821 (A0A137PD09), CONCODRAFT_77499 (A0A137PDG2)
